# Teichoic acid biosynthesis - Cedecea davisae
KEGG pathway cdav00552
Organism: Cedecea davisae (Prokaryotes > Bacteria > Enterobacteria > Cedecea)
Genes are placed on KEGG's reference pathway by orthology. The organism may not use every step.
Only part of this genome's gene assignments is listed here.
Class: Metabolism > Glycan biosynthesis and metabolism

Teichoic acids (TAs) are a class of cell surface glycopolymers found in the cell wall of Gram-positive bacteria. They are anionic polymers consisting of glycerol phosphate (GroP) or ribitol phosphate (RboP) repeat units linked by phosphodiester bonds. There are two types of teichoic acids: wall teichoic acid (WTA), which is attached to peptidoglycan by a disaccharide linkage unit, and lipoteichoic acid (LTA), which is attached to the plasma membrane by the Glc-DAG anchor. The repat units of both WTA and LTA may further be modified by glycosyl residues and/or D-alanine esters, generating structural variations.

Reactions
- di-trans,poly-cis-Undecaprenyl diphosphate => di-trans,poly-cis-Undecaprenyl phosphate. di-trans,poly-cis-Undecaprenyl diphosphate + H2O <=> di-trans,poly-cis-Undecaprenyl phosphate + Orthophosphate (R05627, EC 3.6.1.27). Catalysed by undecaprenyl-diphosphatase: bacA (ACG1VR_19985).
- D-Alanine + (DAG)1 (Glc)2 (GlcNAc)1 (Gro)2 (*)1 (P)2 => (Ala)1 (DAG)1 (Glc)2 (GlcNAc)1 (Gro)2 (*)1 (P)2. ATP + D-Alanine + G13185 <=> AMP + Diphosphate + G13186 (R12812, EC 6.1.1.13). Catalysed by membrane protein involved in D-alanine export: ACG1VR_18390.
- D-Alanine + (DAG)1 (Gal)2 (Glc)1 (Gro)2 (*)1 (P)2 => (Ala)1 (DAG)1 (Gal)2 (Glc)1 (Gro)2 (*)1 (P)2. ATP + D-Alanine + G13192 <=> AMP + Diphosphate + G13193 (R12904, EC 6.1.1.13). Catalysed by membrane protein involved in D-alanine export: ACG1VR_18390.
- UDP-N-acetyl-D-glucosamine + di-trans,poly-cis-Undecaprenyl phosphate => N-Acetyl-alpha-D-glucosaminyl-diphospho-ditrans,octacis-undecaprenol. UDP-N-acetyl-D-glucosamine + di-trans,poly-cis-Undecaprenyl phosphate <=> N-Acetyl-alpha-D-glucosaminyl-diphospho-ditrans,octacis-undecaprenol + UMP (R12859, EC 2.7.8.33). Catalysed by UDP-GlcNAc:undecaprenyl-phosphate/decaprenyl-phosphate GlcNAc-1-phosphate transferase: wecA (ACG1VR_22205).
- D-Alanine + alpha-Glycosylated WTA => (Ala)1 (Glc)1 (GlcNAc)1 (Gro)2 (ManNAc)1 (*)1 (P)2 (PP-Und)1. ATP + D-Alanine + alpha-Glycosylated WTA <=> AMP + Diphosphate + G13180 (R12863, EC 6.1.1.13). Catalysed by membrane protein involved in D-alanine export: ACG1VR_18390.
- D-Alanine + beta-Glycosylated WTA => (Ala)1 (Glc)1 (GlcNAc)1 (Gro)1 (ManNAc)1 (Rib-ol)2 (*)1 (P)3 (PP-Und)1. ATP + D-Alanine + beta-Glycosylated WTA <=> AMP + Diphosphate + G13171 (R12867, EC 6.1.1.13). Catalysed by membrane protein involved in D-alanine export: ACG1VR_18390.
- D-Alanine + alpha-O-GlcNAcylated WTA => (Ala)1 (GlcNAc)2 (Gro)2 (ManNAc)1 (Rib-ol)1 (*)1 (P)3 (PP-Und)1. ATP + D-Alanine + alpha-O-GlcNAcylated WTA <=> AMP + Diphosphate + G13175 (R12871, EC 6.1.1.13). Catalysed by membrane protein involved in D-alanine export: ACG1VR_18390.
- D-Alanine + beta-O-GlcNAcylated WTA => (Ala)1 (GlcNAc)2 (Gro)2 (ManNAc)1 (Rib-ol)1 (*)1 (P)3 (PP-Und)1. ATP + D-Alanine + beta-O-GlcNAcylated WTA <=> AMP + Diphosphate + G13177 (R12873, EC 6.1.1.13). Catalysed by membrane protein involved in D-alanine export: ACG1VR_18390.
- D-Alanine + (GlcNAc)2 (Gro)2 (ManNAc)1 (Rib-ol)1 (*)1 (P)3 (PP-Und)1 => (Ala)1 (GlcNAc)2 (Gro)2 (ManNAc)1 (Rib-ol)1 (*)1 (P)3 (PP-Und)1. ATP + D-Alanine + G13178 <=> AMP + Diphosphate + G13179 (R12875, EC 6.1.1.13). Catalysed by membrane protein involved in D-alanine export: ACG1VR_18390.
